Glycogen metabolism in Myotis davidii

Class: Glycan biosynthesis. Proteins placed by automatic annotation (unreviewed entries).

Other members. Genes: MDA_GLEAN10010272 (L5LRZ9), MDA_GLEAN10014897 (L5LTK6), MDA_GLEAN10003417 (L5LUH5), MDA_GLEAN10003419 (L5LUK4), MDA_GLEAN10003415 (L5LUP6)
